A KEGG organism pathway
Organism: Neophocaena asiaeorientalis asiaeorientalis (Yangtze finless porpoise) (Eukaryotes > Animals > Mammals > Artiodactyla)
Projected from a reference pathway through KEGG orthologs, so not all of it need apply to this organism.

[Interactions and regulation (reference wiring, genes placed by orthology)]
  112415059 [CDKN2A] inhibits MDM2.
  MDM2 inhibits TP53.
  TP53 induces expression of FAS, BAX, BAK1, PMAIP1 and BBC3 (this link is lost in the disease state).
  FASLG activates FAS.
  FAS activates FADD.
  FADD activates CASP8.
  CASP8 activates CASP3.
  CASP8 activates ATM and TP53 by phosphorylation.
  ATM activates TP53 by phosphorylation.
  ERBB2 activates PIK3CD group (PIK3CD, PIK3CB, PIK3CA, PIK3R3, PIK3R1, PIK3R2).
  ERBB2 indirectly activates MAPK3/MAPK1.
  PIK3CD group activates PDPK1.
  PDPK1 activates AKT3/AKT1/AKT2.
  AKT3/AKT1/AKT2 activates CDKN1A by phosphorylation.
  AKT3/AKT1/AKT2 inhibits BAD and CASP9 by phosphorylation.
  AKT3/AKT1/AKT2 indirectly activates BIRC3 group (BIRC3, BIRC2, XIAP, BIRC5, 112404902 [BIRC5]).
  BIRC3 group inhibits CASP3 and CASP9.
  CASP9 activates CASP3.
  CDKN1A inhibits CASP3 and MAP3K5.
  BAD inhibits BCL2L1 and BCL2.
  BCL2 inhibits BAX and BAK1.
  BCL2L1 inhibits BAX and BAK1.
  MAPK3/MAPK1 inhibits BAD by phosphorylation.
  CYCS group (CYCS, 112391536 [CYC], 112394162 [CYC], 112396438 [CYC], 112403640 [CYC], 112409526 [CYC], 112414113 [CYC]) binds APAF1.
  The complex of APAF1 + CYCS group activates CASP9.
  PMAIP1 inhibits BCL2L1 and BCL2.
  BBC3 inhibits BCL2L1 and BCL2.

[Genes]
  MGST1 (112391761): microsomal glutathione S-transferase 1 [K00799; EC 2.5.1.18]
  112392999: glutathione S-transferase [K00799; EC 2.5.1.18]
  GSTO1 (112393047): glutathione S-transferase omega-1 [K00799; EC 2.5.1.18]
  MGST2 (112393799): LOW QUALITY PROTEIN: microsomal glutathione S-transferase 2 [K00799; EC 2.5.1.18]
  MGST3 (112397719): microsomal glutathione S-transferase 3 [K00799; EC 2.5.1.18]
  112397818: glutathione S-transferase [K00799; EC 2.5.1.18]
  GSTA4 (112406852): glutathione S-transferase A4 isoform X1 [K00799; EC 2.5.1.18]
  112406855: glutathione S-transferase [K00799; EC 2.5.1.18]
  112412247: glutathione S-transferase [K00799; EC 2.5.1.18]
  112412315: glutathione S-transferase [K00799; EC 2.5.1.18]
  PIK3CD (112402798): phosphatidylinositol 4,5-bisphosphate 3-kinase catalytic subunit delta isoform isoform X1 [K00922; EC 2.7.1.153]
  PIK3CB (112403325): phosphatidylinositol 4,5-bisphosphate 3-kinase catalytic subunit beta isoform [K00922; EC 2.7.1.153]
  PIK3CA (112406349): LOW QUALITY PROTEIN: phosphatidylinositol 4,5-bisphosphate 3-kinase catalytic subunit alpha isoform [K00922; EC 2.7.1.153]
  APAF1 (112409026): apoptotic protease-activating factor 1 isoform X1 [K02084]
  BAD (112402326): bcl2-associated agonist of cell death [K02158]
  BAX (112415661): apoptosis regulator BAX [K02159]
  BCL2 (112406137): apoptosis regulator Bcl-2 isoform X1 [K02161]
  CASP3 (112409662): caspase-3 isoform X1 [K02187; EC 3.4.22.56]
  REV3L (112396961): DNA polymerase zeta [K02350; EC 2.7.7.7]
  FADD (112402377): FAS-associated death domain protein [K02373]
  PIK3R3 (112400438): phosphatidylinositol 3-kinase regulatory subunit gamma [K02649]
  PIK3R1 (112404930): phosphatidylinositol 3-kinase regulatory subunit alpha isoform X1 [K02649]
  PIK3R2 (112414874): phosphatidylinositol 3-kinase regulatory subunit beta [K02649]
  TOP2B (112395108): DNA topoisomerase II [K03164; EC 5.6.2.2]
  TOP2A (112400053): DNA topoisomerase II [K03164; EC 5.6.2.2]
  POLH (112413847): DNA polymerase eta [K03509; EC 2.7.7.7]
  MAPK3 (112399342): mitogen-activated protein kinase 3 [K04371; EC 2.7.11.24]
  MAPK1 (112412232): mitogen-activated protein kinase 1 [K04371; EC 2.7.11.24]
  FASLG (112391613): tumor necrosis factor ligand superfamily member 6 [K04389]
  FAS (112399577): tumor necrosis factor receptor superfamily member 6 isoform X1 [K04390]
  CASP8 (112407903): caspase-8 isoform X1 [K04398; EC 3.4.22.61]
  CASP9 (112402819): caspase-9 [K04399; EC 3.4.22.62]
  MAP3K5 (112409119): mitogen-activated protein kinase kinase kinase 5 isoform X1 [K04426; EC 2.7.11.25]
  TP53 (112401891): cellular tumor antigen p53 [K04451]
  AKT3 (112405757): RAC-gamma serine/threonine-protein kinase isoform X1 [K04456; EC 2.7.11.1]
  AKT1 (112408453): RAC-alpha serine/threonine-protein kinase [K04456; EC 2.7.11.1]
  AKT2 (112415459): RAC-beta serine/threonine-protein kinase [K04456; EC 2.7.11.1]
  BCL2L1 (112398447): bcl-2-like protein 1 isoform X1 [K04570]
  XIAP (112401089): E3 ubiquitin-protein ligase XIAP isoform X1 [K04725; EC 2.3.2.27]
  ATM (112414489): serine-protein kinase ATM isoform X1 [K04728; EC 2.7.11.1]
  ERBB2 (112398419): receptor tyrosine-protein kinase erbB-2 [K05083; EC 2.7.10.1]
  ABCC2 (112393036): ATP-binding cassette, subfamily C (CFTR/MRP), member 2 [K05666]
  PDPK1 (112409350): 3-phosphoinositide-dependent protein kinase 1 isoform X1 [K06276; EC 2.7.11.1]
  112415059: cyclin-dependent kinase inhibitor 2A-like [K06621]
  CDKN1A (112414074): cyclin-dependent kinase inhibitor 1 [K06625]
  MDM2 (112394100): E3 ubiquitin-protein ligase Mdm2 isoform X1 [K06643; EC 2.3.2.27]
  112404902: LOW QUALITY PROTEIN: baculoviral IAP repeat-containing protein 5-like [K08731]
  BIRC5 (112410443): baculoviral IAP repeat-containing protein 5 [K08731]
  MLH1 (112407000): DNA mismatch repair protein MLH1 [K08734]
  MSH2 (112405258): DNA mismatch repair protein MSH2 [K08735]
  MSH3 (112406740): DNA mismatch repair protein MSH3 [K08736]
  MSH6 (112405251): DNA mismatch repair protein MSH6 [K08737]
  112391536: cytochrome c 2 [K08738]
  112394162: cytochrome c-like [K08738]
  112396438: cytochrome c-like [K08738]
  112403640: LOW QUALITY PROTEIN: cytochrome c-like [K08738]
  CYCS (112406320): cytochrome c [K08738]
  112409526: cytochrome c-like [K08738]
  112414113: LOW QUALITY PROTEIN: cytochrome c-like [K08738]
  PMAIP1 (112406199): phorbol-12-myristate-13-acetate-induced protein 1 [K10131]
  BBC3 (112415658): Bcl-2-binding component 3 [K10132]
  BRCA1 (112397998): breast cancer type 1 susceptibility protein isoform X1 [K10605; EC 2.3.2.27]
  XPA (112392612): DNA-repair protein complementing XP-A cells [K10847]
  ERCC1 (112415417): DNA excision repair protein ERCC-1 [K10849]
  BAK1 (112414038): bcl-2 homologous antagonist/killer isoform X1 [K14021]
  SLC31A1 (112411457): solute carrier family 31 (copper transporter), member 1 [K14686]
  BIRC3 (112409959): baculoviral IAP repeat-containing protein 3 [K16060]
  BIRC2 (112409963): baculoviral IAP repeat-containing protein 2 [K16060]
  ATP7B (112406566): P-type Cu+ transporter [K17686; EC 7.2.2.8]
  112402342: glutathione S-transferase P [K23790; EC 2.5.1.18]
  112402344: glutathione S-transferase P [K23790; EC 2.5.1.18]

This pathway is Platinum drug resistance - Neophocaena asiaeorientalis asiaeorientalis (Yangtze finless porpoise).
KEGG pathway nasi01524
Class: Human Diseases > Drug resistance: antineoplastic
